Pathway: Porphyrin metabolism - Aquipseudomonas alcaligenes
KEGG pathway palc00860
Organism: Aquipseudomonas alcaligenes (Prokaryotes > Bacteria > other Gammaproteobacteria > Aquipseudomonas)
Genes are placed on KEGG's reference pathway by orthology. The organism may not use every step.
Only part of this genome's gene assignments is listed here.
Class: Metabolism > Metabolism of cofactors and vitamins

[Heme biosynthesis, plants and bacteria, glutamate => heme (module M00121, complete in this genome)]
1. L-Glutamate => L-Glutamyl-tRNA(Glu). tRNA(Glu) + L-Glutamate + ATP <=> L-Glutamyl-tRNA(Glu) + Diphosphate + AMP (R05578, EC 6.1.1.17). Catalysed by glutamyl-tRNA synthetase: A0T30_09360.
2. L-Glutamyl-tRNA(Glu) => (S)-4-Amino-5-oxopentanoate. L-Glutamyl-tRNA(Glu) + NADPH + H+ <=> (S)-4-Amino-5-oxopentanoate + tRNA(Glu) + NADP+ (R04109, EC 1.2.1.70). Catalysed by glutamyl-tRNA reductase: A0T30_06185.
3. (S)-4-Amino-5-oxopentanoate => 5-Aminolevulinate. 5-Aminolevulinate <=> (S)-4-Amino-5-oxopentanoate (R02272, EC 5.4.3.8). Catalysed by glutamate-1-semialdehyde 2,1-aminomutase: A0T30_01660, A0T30_05230, A0T30_19585.
4. 5-Aminolevulinate => Porphobilinogen. 2 5-Aminolevulinate <=> Porphobilinogen + 2 H2O (R00036, EC 4.2.1.24). Catalysed by porphobilinogen synthase: A0T30_00645.
5. Porphobilinogen => Hydroxymethylbilane. 4 Porphobilinogen + H2O <=> Hydroxymethylbilane + 4 Ammonia (R00084, EC 2.5.1.61). Catalysed by hydroxymethylbilane synthase: A0T30_00730.
6. Hydroxymethylbilane => Uroporphyrinogen III. Hydroxymethylbilane <=> Uroporphyrinogen III + H2O (R03165, EC 4.2.1.75). Catalysed by uroporphyrinogen-III synthase: A0T30_00725.
7. Uroporphyrinogen III => Coproporphyrinogen III. Uroporphyrinogen III <=> Coproporphyrinogen III + 4 CO2 (R03197, EC 4.1.1.37). Catalysed by uroporphyrinogen decarboxylase: hemE (A0T30_04415).
8. Coproporphyrinogen III => Protoporphyrinogen IX. Coproporphyrinogen III + Oxygen <=> Protoporphyrinogen IX + 2 CO2 + 2 H2O (R03220, EC 1.3.3.3). Catalysed by coproporphyrinogen III oxidase: A0T30_02140. Alternatively: Coproporphyrinogen III + 2 S-Adenosyl-L-methionine <=> Protoporphyrinogen IX + 2 CO2 + 2 L-Methionine + 2 5'-Deoxyadenosine (R06895, EC 1.3.98.3). Catalysed by oxygen-independent coproporphyrinogen III oxidase: A0T30_11730.
9. Protoporphyrinogen IX => Protoporphyrin. Reaction R03222 or R09489 or R12605.
10. Protoporphyrin => Heme. Protoporphyrin + Fe2+ <=> Heme + 2 H+ (R00310, EC 4.98.1.1). Catalysed by protoporphyrin/coproporphyrin ferrochelatase: A0T30_17340.

[Cobalamin biosynthesis, cobyrinate a,c-diamide => cobalamin (module M00122, complete in this genome)]
1. Cob(II)yrinate a,c diamide => Adenosyl cobyrinate a,c diamide. 2 ATP + 2 Cob(II)yrinate a,c diamide + [Reduced NADPH---hemoprotein reductase] <=> 2 Triphosphate + 2 Adenosyl cobyrinate a,c diamide + [Oxidized NADPH---hemoprotein reductase] (R12184, EC 2.5.1.17). Catalysed by cob(I)alamin adenosyltransferase: A0T30_05925; cob(I)alamin adenosyltransferase: A0T30_08965.
2. Adenosyl cobyrinate a,c diamide => Adenosyl cobyrinate hexaamide. Adenosyl cobyrinate a,c diamide + 4 L-Glutamine + 4 ATP + 4 H2O <=> Adenosyl cobyrinate hexaamide + 4 L-Glutamate + 4 Orthophosphate + 4 ADP (R05225, EC 6.3.5.10). Catalysed by adenosylcobyric acid synthase: A0T30_08990.
3. Adenosyl cobyrinate hexaamide => Adenosyl cobinamide. ATP + Adenosyl cobyrinate hexaamide + (R)-1-Aminopropan-2-ol <=> ADP + Orthophosphate + Adenosyl cobinamide (R07302, EC 6.3.1.10). Catalysed by adenosylcobinamide-phosphate synthase: A0T30_08980.
4. Adenosyl cobinamide => Adenosyl cobinamide phosphate. Adenosyl cobinamide + ATP <=> Adenosyl cobinamide phosphate + ADP (R05221, EC 2.7.1.156). Catalysed by adenosylcobinamide kinase / adenosylcobinamide-phosphate guanylyltransferase: A0T30_08995. Alternatively: Adenosyl cobinamide + GTP <=> Adenosyl cobinamide phosphate + GDP (R06558, EC 2.7.1.156). Catalysed by adenosylcobinamide kinase / adenosylcobinamide-phosphate guanylyltransferase: A0T30_08995.
Alternative to steps 3-4: Adenosyl cobyrinate hexaamide => Adenosyl cobinamide phosphate. Adenosyl cobyrinate hexaamide + D-1-Aminopropan-2-ol O-phosphate + ATP <=> Adenosyl cobinamide phosphate + ADP + Orthophosphate (R06529, EC 6.3.1.10). Catalysed by adenosylcobinamide-phosphate synthase: A0T30_08980.
5. Adenosyl cobinamide phosphate => Adenosine-GDP-cobinamide. Adenosyl cobinamide phosphate + GTP <=> Adenosine-GDP-cobinamide + Diphosphate (R05222, EC 2.7.7.62). Catalysed by adenosylcobinamide kinase / adenosylcobinamide-phosphate guanylyltransferase: A0T30_08995.
6. New starting compound: Dimethylbenzimidazole => N1-(5-Phospho-alpha-D-ribosyl)-5,6-dimethylbenzimidazole. Nicotinate D-ribonucleotide + Dimethylbenzimidazole <=> Nicotinate + N1-(5-Phospho-alpha-D-ribosyl)-5,6-dimethylbenzimidazole + H+ (R04148, EC 2.4.2.21). Catalysed by nicotinate-nucleotide--dimethylbenzimidazole phosphoribosyltransferase: A0T30_09000.
7. N1-(5-Phospho-alpha-D-ribosyl)-5,6-dimethylbenzimidazole => alpha-Ribazole. N1-(5-Phospho-alpha-D-ribosyl)-5,6-dimethylbenzimidazole + H2O <=> alpha-Ribazole + Orthophosphate (R04594, EC 3.1.3.73). Catalysed by alpha-ribazole phosphatase: A0T30_09005.
8. Adenosine-GDP-cobinamide + alpha-Ribazole => Cobamide coenzyme. Cobamide coenzyme + GMP <=> Adenosine-GDP-cobinamide + alpha-Ribazole (R05223, EC 2.7.8.26). Catalysed by adenosylcobinamide-GDP ribazoletransferase: A0T30_09010.

[Siroheme biosynthesis, glutamyl-tRNA => siroheme (module M00846, complete in this genome)]
1. L-Glutamyl-tRNA(Glu) => (S)-4-Amino-5-oxopentanoate. Reaction R04109 (A0T30_06185), as in step 2 of module M00121.
2. (S)-4-Amino-5-oxopentanoate => 5-Aminolevulinate. Reaction R02272 (A0T30_01660, A0T30_05230, A0T30_19585), as in step 3 of module M00121.
3. 5-Aminolevulinate => Porphobilinogen. Reaction R00036 (A0T30_00645), as in step 4 of module M00121.
4. Porphobilinogen => Hydroxymethylbilane. Reaction R00084 (A0T30_00730), as in step 5 of module M00121.
5. Hydroxymethylbilane => Uroporphyrinogen III. Reaction R03165 (A0T30_00725), as in step 6 of module M00121.
6. Uroporphyrinogen III => Precorrin 2. 2 S-Adenosyl-L-methionine + Uroporphyrinogen III <=> 2 S-Adenosyl-L-homocysteine + Precorrin 2 (R03194, EC 2.1.1.107). Catalysed by uroporphyrin-III C-methyltransferase / precorrin-2 dehydrogenase / sirohydrochlorin ferrochelatase: A0T30_13155; uroporphyrin-III C-methyltransferase: A0T30_12915; uroporphyrin-III C-methyltransferase: A0T30_00720.
7. Precorrin 2 => Sirohydrochlorin. Precorrin 2 + NAD+ <=> Sirohydrochlorin + NADH + H+ (R03947, EC 1.3.1.76). Catalysed by uroporphyrin-III C-methyltransferase / precorrin-2 dehydrogenase / sirohydrochlorin ferrochelatase: A0T30_13155.
8. Sirohydrochlorin => Siroheme. Siroheme + 2 H+ <=> Fe2+ + Sirohydrochlorin (R02864, EC 4.99.1.4). Catalysed by uroporphyrin-III C-methyltransferase / precorrin-2 dehydrogenase / sirohydrochlorin ferrochelatase: A0T30_13155.

[Cobalamin biosynthesis, aerobic, uroporphyrinogen III => precorrin 2 => cobyrinate a,c-diamide (module M00925, partly present)]
1. Uroporphyrinogen III => Precorrin 2. Reaction R03194 (A0T30_13155, A0T30_12915, A0T30_00720), as in step 6 of module M00846.
2. Precorrin 2 => Precorrin 3A. S-Adenosyl-L-methionine + Precorrin 2 <=> S-Adenosyl-L-homocysteine + Precorrin 3A + H+ (R03948, EC 2.1.1.130). Catalysed by precorrin-2/cobalt-factor-2 C20-methyltransferase: A0T30_08820.
3. Precorrin 3A => Precorrin 3B. Precorrin 3A + Oxygen + NADH + H+ <=> Precorrin 3B + NAD+ + H2O (R05217, EC 1.14.13.83). Catalysed by precorrin-3B synthase: A0T30_08810.
4. Precorrin 3B => Precorrin 4. S-Adenosyl-L-methionine + Precorrin 3B <=> S-Adenosyl-L-homocysteine + Precorrin 4 (R05180, EC 2.1.1.131). Catalysed by cobalt-precorrin 5A hydrolase / cobalt-factor III methyltransferase / precorrin-3B C17-methyltransferase: A0T30_08825.
5. Precorrin 4 => Precorrin 5. S-Adenosyl-L-methionine + Precorrin 4 <=> S-Adenosyl-L-homocysteine + Precorrin 5 (R05181, EC 2.1.1.133). Catalysed by precorrin-4/cobalt-precorrin-4 C11-methyltransferase: A0T30_08930.
6. Precorrin 5 => Precorrin 6X. Precorrin 6X + Acetate + S-Adenosyl-L-homocysteine <=> Precorrin 5 + S-Adenosyl-L-methionine + H2O (R05219, EC 2.1.1.152). Catalysed by precorrin-6A synthase: A0T30_08895.
7. Precorrin 6X => Precorrin 6Y. Precorrin 6Y + NADP+ <=> Precorrin 6X + NADPH + H+ (R05150, EC 1.3.1.54). Catalysed by precorrin-6A/cobalt-precorrin-6A reductase: A0T30_08800.
8. Precorrin 6Y => Precorrin 8X. 2 S-Adenosyl-L-methionine + Precorrin 6Y <=> 2 S-Adenosyl-L-homocysteine + Precorrin 8X + CO2 (R05149, EC 2.1.1.132). Catalysed by precorrin-6B C5,15-methyltransferase / cobalt-precorrin-6B C5,C15-methyltransferase: A0T30_08805.
9. Precorrin 8X <=> Hydrogenobyrinate (R05177, EC 5.4.99.61). Catalysed by precorrin-8X/cobalt-precorrin-8 methylmutase: A0T30_08815.
10. Hydrogenobyrinate => Hydrogenobyrinate a,c diamide. Hydrogenobyrinate + 2 L-Glutamine + 2 ATP + 2 H2O <=> Hydrogenobyrinate a,c diamide + 2 Orthophosphate + 2 L-Glutamate + 2 ADP (R05224, EC 6.3.5.9). Catalysed by cobyrinic acid a,c-diamide synthase: A0T30_08970.
11. Hydrogenobyrinate a,c diamide => Cob(II)yrinate a,c diamide. Hydrogenobyrinate a,c diamide + Cobalt ion + ATP + H2O <=> Cob(II)yrinate a,c diamide + Orthophosphate + ADP + H+ (R05227, EC 6.6.1.2). Catalysed by cobaltochelatase CobN: A0T30_08915.

[Cobalamin biosynthesis, anaerobic, uroporphyrinogen III => sirohydrochlorin => cobyrinate a,c-diamide (module M00924, partly present)]
1. Uroporphyrinogen III => Precorrin 2. Reaction R03194 (A0T30_13155, A0T30_12915, A0T30_00720), as in step 6 of module M00846.
2. Precorrin 2 => Sirohydrochlorin. Reaction R03947 (A0T30_13155), as in step 7 of module M00846.
3. Sirohydrochlorin => Cobalt-sirohydrochlorin. Reaction R05807.
4. Cobalt-sirohydrochlorin => Cobalt-factor III. Cobalt-sirohydrochlorin + S-Adenosyl-L-methionine <=> Cobalt-factor III + S-Adenosyl-L-homocysteine (R05808, EC 2.1.1.151). Catalysed by precorrin-2/cobalt-factor-2 C20-methyltransferase: A0T30_08820.
5. Cobalt-factor III => Cobalt-precorrin 4. S-Adenosyl-L-methionine + Cobalt-factor III + Reduced acceptor <=> S-Adenosyl-L-homocysteine + Cobalt-precorrin 4 + Acceptor (R11580, EC 2.1.1.272). Catalysed by cobalt-precorrin 5A hydrolase / cobalt-factor III methyltransferase / precorrin-3B C17-methyltransferase: A0T30_08825.
6. Cobalt-precorrin 4 => Cobalt-precorrin 5A. Cobalt-precorrin 4 + S-Adenosyl-L-methionine <=> Cobalt-precorrin 5A + S-Adenosyl-L-homocysteine (R05810, EC 2.1.1.271). Catalysed by precorrin-4/cobalt-precorrin-4 C11-methyltransferase: A0T30_08930.
7. Cobalt-precorrin 5A => Cobalt-precorrin 5B. Cobalt-precorrin 5A + H2O <=> Cobalt-precorrin 5B + Acetaldehyde (R07772, EC 3.7.1.12). Catalysed by cobalt-precorrin 5A hydrolase: A0T30_08925; cobalt-precorrin 5A hydrolase / cobalt-factor III methyltransferase / precorrin-3B C17-methyltransferase: A0T30_08825.
8. Cobalt-precorrin 5B => Cobalt-precorrin 6. Reaction R07773.
9. Cobalt-precorrin 6 => Cobalt-dihydro-precorrin 6. Cobalt-precorrin 6 + NADH + H+ <=> Cobalt-dihydro-precorrin 6 + NAD+ (R05812, EC 1.3.1.106). Catalysed by precorrin-6A/cobalt-precorrin-6A reductase: A0T30_08800.
10. Cobalt-dihydro-precorrin 6 => Cobalt-precorrin 7. Cobalt-dihydro-precorrin 6 + S-Adenosyl-L-methionine <=> Cobalt-precorrin 7 + S-Adenosyl-L-homocysteine + CO2 (R07774, EC 2.1.1.196). Catalysed by precorrin-6B C5,15-methyltransferase / cobalt-precorrin-6B C5,C15-methyltransferase: A0T30_08805.
11. Cobalt-precorrin 7 => Cobalt-precorrin 8. Cobalt-precorrin 7 + S-Adenosyl-L-methionine <=> Cobalt-precorrin 8 + S-Adenosyl-L-homocysteine (R07775, EC 2.1.1.289). Catalysed by precorrin-6B C5,15-methyltransferase / cobalt-precorrin-6B C5,C15-methyltransferase: A0T30_08805.
12. Cobalt-precorrin 8 <=> Cobyrinate (R05814, EC 5.4.99.60). Catalysed by precorrin-8X/cobalt-precorrin-8 methylmutase: A0T30_08815.
13. Cobyrinate => Cob(II)yrinate a,c diamide. Cobyrinate + 2 L-Glutamine + 2 ATP + 2 H2O <=> Cob(II)yrinate a,c diamide + 2 L-Glutamate + 2 ADP + 2 Orthophosphate (R05815, EC 6.3.5.11). Catalysed by cobyrinic acid a,c-diamide synthase: A0T30_08970.

[Further reactions]
Coproporphyrin III => Fe-coproporphyrin III. Fe-coproporphyrin III + 2 H+ <=> Coproporphyrin III + Fe2+ (R11329, EC 4.99.1.9). Catalysed by protoporphyrin/coproporphyrin ferrochelatase: A0T30_17340.
Cob(I)yrinate a,c diamide => Adenosyl cobyrinate a,c diamide. Cob(I)yrinate a,c diamide + ATP <=> Adenosyl cobyrinate a,c diamide + Triphosphate (R05220, EC 2.5.1.17). Catalysed by cob(I)alamin adenosyltransferase: A0T30_05925; cob(I)alamin adenosyltransferase: A0T30_08965.
Uroporphyrinogen I => Coproporphyrinogen I. Uroporphyrinogen I <=> Coproporphyrinogen I + 4 CO2 (R04972, EC 4.1.1.37). Catalysed by uroporphyrinogen decarboxylase: hemE.
Protoporphyrin => Magnesium protoporphyrin. ATP + Protoporphyrin + Magnesium cation + H2O <=> ADP + Orthophosphate + Magnesium protoporphyrin + 2 H+ (R03877, EC 6.6.1.1). Catalysed by magnesium chelatase subunit I: A0T30_08905.
Fe2+ => Fe3+. Oxygen + 4 Fe2+ + 4 H+ <=> 4 Fe3+ + 2 H2O (R00078, EC 1.16.3.1). Catalysed by bacterioferritin: A0T30_06640, A0T30_15815.
Heme => Heme O. Heme + H2O + trans,trans-Farnesyl diphosphate <=> Heme O + Diphosphate (R07411, EC 2.5.1.141). Catalysed by heme o synthase: A0T30_02345.
Heme O => Heme A. Heme O + H2O + 2 Acceptor <=> Heme A + 2 Reduced acceptor (R07412, EC 1.17.99.9). Catalysed by heme a synthase: A0T30_02340.
Heme => Biliverdin-IX-delta + Fe2+. Heme + 3 Reduced acceptor + 3 Oxygen <=> Biliverdin-IX-delta + CO + Fe2+ + 3 Acceptor + 3 H2O (R11816, EC 1.14.99.58). Catalysed by heme oxygenase (biliverdin-IX-beta and delta-forming): A0T30_17925.
Heme => Biliverdin-IX-beta + Fe2+. Heme + 3 Reduced acceptor + 3 Oxygen <=> Biliverdin-IX-beta + CO + Fe2+ + 3 Acceptor + 3 H2O (R11817, EC 1.14.99.58). Catalysed by heme oxygenase (biliverdin-IX-beta and delta-forming): A0T30_17925.
Cob(I)alamin => Cobamide coenzyme. ATP + Cob(I)alamin <=> Triphosphate + Cobamide coenzyme (R01492, EC 2.5.1.17). Catalysed by cob(I)alamin adenosyltransferase: A0T30_05925; cob(I)alamin adenosyltransferase: A0T30_08965.
Cobinamide => Adenosyl cobinamide. ATP + Cobinamide <=> Triphosphate + Adenosyl cobinamide (R07268, EC 2.5.1.17). Catalysed by cob(I)alamin adenosyltransferase: A0T30_05925; cob(I)alamin adenosyltransferase: A0T30_08965.

[Modules complete in this genome]
Heme biosynthesis, plants and bacteria, glutamate => heme (M00121)
Cobalamin biosynthesis, cobyrinate a,c-diamide => cobalamin (M00122)
Siroheme biosynthesis, glutamyl-tRNA => siroheme (M00846)
